# LOC107424844 targets

Organism: Ziziphus jujuba
Source: PlantRegMap
Method: promoter motif matches that lie in conserved elements or pass the FunTFBS conservation filter

Targets with a functional binding site (FunTFBS) (46):
LOC107403569, LOC107403835, LOC107404207, LOC107404264, LOC107404320, LOC107411533, LOC107411602, LOC107411656, LOC107412911, LOC107414545, LOC107414601, LOC107417233, LOC107417781, LOC107417801, LOC107419125, LOC107420452, LOC107420803, LOC107421150, LOC107421577, LOC107422609, LOC107422865, LOC107423035, LOC107423079, LOC107423814, LOC107424102,
LOC107424170, LOC107424199, LOC107424844, LOC107427094, LOC107427174, LOC107427521, LOC107428018, LOC107428104, LOC107428645, LOC107429136, LOC107429147, LOC107429680, LOC107430922, LOC107431070, LOC107434052, LOC107434121, LOC107434999, LOC107435192, LOC107435219, LOC107435506, TRNAS-AGA

Targets with a motif in a conserved element (82):
LOC107413964 LOC107413802 LOC107423691 LOC107426117 LOC107429808 LOC107419222 LOC107429376 LOC107404710 LOC107432990 LOC107430738 LOC107410975 LOC107415997 LOC107429125 LOC107433122 LOC107424560 LOC107404733 LOC107420559 LOC107411158 LOC107435431 LOC107429852 TRNAF-GAA LOC107417040 LOC107417761 LOC107430055 LOC107404938
LOC107425185 LOC107406676 LOC107412042 LOC107425129 LOC107411135 LOC107418590 LOC107430212 LOC107434340 LOC107424358 LOC107432796 LOC107417581 LOC107418483 LOC107420132 LOC107428012 LOC107417676 LOC107424746 LOC107433881 LOC107425834 LOC107411908 LOC107421852 LOC107415544 LOC107435430 LOC107427866 LOC107412927 LOC107415930
LOC107426883 LOC107412912 LOC107425152 LOC107421612 LOC107410699 LOC107415326 LOC107430987 LOC107426393 LOC107412593 LOC107419759 LOC107407497 LOC107412001 LOC107414013 LOC107406760 LOC107406788 LOC107424376 LOC107406663 LOC107428844 LOC107415449 LOC107427620 LOC107428947 LOC107414014 LOC107432964 LOC107418391 LOC107411655
LOC107422165 LOC107415974 LOC107432054 LOC107413541 LOC107420905 LOC107433486 LOC107425929

Product: zinc finger protein GAI-ASSOCIATED FACTOR 1
